Glutathione metabolism - Aquimarina besae
KEGG pathway abez00480
Organism: Aquimarina besae (Prokaryotes > Bacteria > Bacteroidota > Aquimarina)
Derived from the reference map by orthology, which does not show that the pathway is active here.
Only part of this genome's gene assignments is listed here.
Class: Metabolism > Metabolism of other amino acids

[Reactions]
- gamma-L-Glutamyl-L-cysteine => Glutathione. ATP + gamma-L-Glutamyl-L-cysteine + Glycine <=> ADP + Orthophosphate + Glutathione (R00497, EC 6.3.2.3). Catalysed by glutathione synthase: gshB (ACE94K_16520).
- Glutathione => Glutathione disulfide. Hydrogen peroxide + 2 Glutathione <=> Glutathione disulfide + 2 H2O (R00274, EC 1.11.1.9). Catalysed by glutathione peroxidase: ACE94K_08060.
- Glutathione => Cys-Gly + L-Glutamate. Glutathione + H2O <=> Cys-Gly + L-Glutamate (R00494, EC 3.4.19.13). Catalysed by gamma-glutamyltranspeptidase / glutathione hydrolase: ggt (ACE94K_18725).
- Glutathione + L-Amino acid => (5-L-Glutamyl)-L-amino acid + Cys-Gly. Glutathione + L-Amino acid <=> Cys-Gly + (5-L-Glutamyl)-L-amino acid (R01262, EC 2.3.2.2). Catalysed by gamma-glutamyltranspeptidase / glutathione hydrolase: ggt.
- R-S-Glutathione => R-S-Cysteinylglycine + L-Glutamate. R-S-Glutathione + H2O <=> R-S-Cysteinylglycine + L-Glutamate (R03916, EC 2.3.2.2). Catalysed by gamma-glutamyltranspeptidase / glutathione hydrolase: ggt.
- NADP+ => NADPH. 6-Phospho-D-gluconate + NADP+ <=> D-Ribulose 5-phosphate + CO2 + NADPH + H+ (R01528, EC 1.1.1.44). Catalysed by 6-phosphogluconate dehydrogenase: gnd (ACE94K_16900).
